AGORA2 Fusobacterium nucleatum CTI 2: Reactions with no subsystem
Organism: Fusobacterium nucleatum CTI 2
5 reactions and 1 gene.

1. ATP synthase (four protons for one ATP), periplasmatic (ATPS4rpp), EC 3.6.3.14
   ADP [cytosol] + 4 H+ [periplasm] + phosphate [cytosol] <-> ATP [cytosol] + H2O [cytosol] + 3 H+ [cytosol]

2. NADH dehydrogenase (menaquinone-8 & 0 protons) (NADH10), EC 1.6.5.3
   H+ + Menaquinone 8 + NADH -> Menaquinol 8 + NAD+  (cytosol)
   Genes: HMPREF1539_RS03895

3. NADH dehydrogenase (ubiquinone-8 ) (NADH5), EC 1.6.5.3
   H+ + NADH + Ubiquinone-8 -> NAD+ + Ubiquinol-8  (cytosol)
   Genes: HMPREF1539_RS03895

4. NADH dehydrogenase (demethylmenaquinone-8 & 0 protons) (NADH9), EC 1.6.5.3
   2-Demethylmenaquinone 8 + H+ + NADH -> 2-Demethylmenaquinol 8 + NAD+  (cytosol)
   Genes: HMPREF1539_RS03895

5. bio1
   0.0071953 10-Formyltetrahydrofolate + 0.0071953 2-Demethylmenaquinone 8 + 0.0071953 5-Methyltetrahydrofolate + 0.0071953 acyl carrier protein + 0.0030956 Peptidoglycan polymer (n subunits) + 0.0071953 Adenosylcobalamin + 0.26756 L-alanine + 0.0071953 S-Adenosyl-L-methionine + 0.1934 L-arginine + 0.14833 L-asparagine + 0.14833 L-aspartate + 41.2914 ATP + 0.0071953 Biotin + 0.0071953 calcium(2+) + 0.0071953 Chloride + 0.025117 cardiolipin (tetraoctadecanoyl, n-C18:0) + 0.0071953 CoA + 0.0071953 Co2+ + 0.025039 core oligosaccharide lipid A + 0.026124 CTP + 0.0071953 Cu2+ + 0.056954 L-cysteine + 0.019299 dATP + 0.00758 dCTP + 0.00758 dGTP + DNA replication + 0.019299 dTTP + 0.0071953 FAD + 0.0071953 Fe2+ + 0.0071953 Fe3+ + 0.0071953 FMN + 0.261 L-glutamine + 0.261 L-glutamate + 0.40933 Glycine + 0.0071953 Reduced glutathione + 0.042403 GTP + 41.257 H+ + 0.081948 L-histidine + 0.27043 L-isoleucine + 0.0071953 potassium + 0.02504 KDO(2)-lipid IV(A) with laurate + 0.34746 L-leucine + 0.3237 L-lysine + 0.1135 L-methionine + 0.0071953 magnesium + 0.0071953 Mn2+ + 0.0071953 Menaquinone 8 + 0.0071953 NAD+ + 0.0071953 NADP+ + 0.025117 phosphatidylethanolamine (dioctadecanoyl, n-C18:0) + 0.025117 Phosphatidylglycerol (dioctadecanoyl, n-C18:0) + 0.17619 L-phenylalanine + 0.0071953 Protoheme + 0.16103 L-proline + Protein biosynthesis + 0.0071953 Putrescine + 0.0071953 Pyridoxal 5-phosphate + 0.0071953 Ubiquinone-8 + 0.0071953 Riboflavin + RNA transcription + 0.21675 L-serine + 0.0071953 Siroheme + 0.0071953 sulfate + 0.0071953 Spermidine + 0.0071953 5,6,7,8-Tetrahydrofolate + 0.0071953 Thiamine diphosphate + 0.18684 L-threonine + 0.054496 L-tryptophan + 0.11104 L-tyrosine + 0.0071953 UDP-N-acetyl-alpha-D-glucosamine(2-) + 0.0030956 Undecaprenyl diphosphate + 0.028225 UTP + 0.30772 L-valine + 0.0071953 Zinc -> 0.012382 Peptidoglycan polymer (n-1 subunits) + 41.257 ADP + 0.0071953 apoprotein + Produced biomass + 0.0071953 Cobinamide + 0.0071953 5,6-Dimethylbenzimidazole + 45.354 H2O + 41.2498 phosphate + 0.18491 Diphosphate  (cytosol)